Thiamine diphosphate biosynthesis in Gordonia phthalatica

Class: Cofactor biosynthesis. Proteins placed by automatic annotation (unreviewed entries).

Sub-pathway: thiamine phosphate from 4-amino-2-methyl-5-diphosphomethylpyrimidine and 4-methyl-5-(2-phosphoethyl)-thiazole
Step 1 of 1: thiamine phosphate synthase (EC 2.5.1.3). Genes: thiE (ACH46_18960, A0A0N7FVF8)
  2-(2-carboxy-4-methylthiazol-5-yl)ethyl phosphate + 4-amino-2-methyl-5-(diphosphooxymethyl)pyrimidine + 2 H(+) = thiamine phosphate + CO2 + diphosphate [RHEA:47848]
  2-[(2R,5Z)-2-carboxy-4-methylthiazol-5(2H)-ylidene]ethyl phosphate + 4-amino-2-methyl-5-(diphosphooxymethyl)pyrimidine + 2 H(+) = thiamine phosphate + CO2 + diphosphate [RHEA:47844]
  4-methyl-5-(2-phosphooxyethyl)-thiazole + 4-amino-2-methyl-5-(diphosphooxymethyl)pyrimidine + H(+) = thiamine phosphate + diphosphate [RHEA:22328]

Sub-pathway: thiamine diphosphate from thiamine phosphate
Step 1 of 1: thiamine-phosphate kinase (EC 2.7.4.16). Genes: thiL (ACH46_14020, A0A0N9N7H7)
  thiamine phosphate + ATP = thiamine diphosphate + ADP [RHEA:15913]

Not placed at a step:
Member: pyridoxal kinase (EC 2.7.1.35). Genes: ACH46_07680 (A0A0N7FUH8)
  pyridoxal + ATP = pyridoxal 5'-phosphate + ADP + H(+) [RHEA:10224]
Member: phosphomethylpyrimidine synthase (EC 4.1.99.17). Genes: thiC (ACH46_02300, A0A0N9MNA1)
  5-amino-1-(5-phospho-beta-D-ribosyl)imidazole + S-adenosyl-L-methionine = 4-amino-2-methyl-5-(phosphooxymethyl)pyrimidine + CO + 5'-deoxyadenosine + formate + L-methionine + 3 H(+) [RHEA:24840]
Member: thiazole synthase (EC 2.8.1.10). Genes: thiG (ACH46_18945, A0A0N7FV52)
  [ThiS sulfur-carrier protein]-C-terminal-Gly-aminoethanethioate + 2-iminoacetate + 1-deoxy-D-xylulose 5-phosphate = [ThiS sulfur-carrier protein]-C-terminal Gly-Gly + 2-[(2R,5Z)-2-carboxy-4-methylthiazol-5(2H)-ylidene]ethyl phosphate + 2 H2O + H(+) [RHEA:26297]
